Formaldehyde assimilation via RuMP pathway in Halalkalibacter krulwichiae

Class: One-carbon metabolism. Proteins placed by automatic annotation (unreviewed entries).

Sub-pathway: D-fructose 6-phosphate from D-ribulose 5-phosphate and formaldehyde
Step 1 of 2: 3-hexulose-6-phosphate synthase (EC 4.1.2.43). Genes: hxlA_1 (BkAM31D_07120, A0A1X9M878), hxlA_2 (BkAM31D_16315, A0A1X9MKT5)
  D-ribulose 5-phosphate + formaldehyde = D-arabino-hex-3-ulose 6-phosphate [RHEA:25201]
